# LOC104819596 targets

Organism: Tarenaya hassleriana
Source: PlantRegMap
Method: promoter motif matches that lie in conserved elements or pass the FunTFBS conservation filter

Targets with a functional binding site (FunTFBS) (68):
LOC104799069, LOC104799735, LOC104800151, LOC104800982, LOC104801774, LOC104802015, LOC104802538, LOC104802609, LOC104803377, LOC104803494, LOC104804151, LOC104804524, LOC104804597, LOC104804676, LOC104805226, LOC104805794, LOC104805955, LOC104806073, LOC104806236, LOC104806237, LOC104806286, LOC104807792, LOC104808531, LOC104808879, LOC104809117,
LOC104809378, LOC104809702, LOC104810549, LOC104810598, LOC104811004, LOC104811055, LOC104811094, LOC104812056, LOC104813114, LOC104814195, LOC104814377, LOC104814499, LOC104814500, LOC104814536, LOC104815169, LOC104815644, LOC104816774, LOC104817075, LOC104817568, LOC104818250, LOC104819497, LOC104820305, LOC104820397, LOC104820891, LOC104820893,
LOC104822198, LOC104822375, LOC104822593, LOC104823869, LOC104824292, LOC104824358, LOC104824404, LOC104824687, LOC104824785, LOC104824804, LOC104825085, LOC104825129, LOC104825130, LOC104825430, LOC104825433, LOC104825878, LOC104826002, LOC104826691

Targets with a motif in a conserved element (394):
LOC104798402, LOC104798441, LOC104798594, LOC104798637, LOC104798647, LOC104798731, LOC104798850, LOC104799050, LOC104799313, LOC104799344, LOC104799346, LOC104799412, LOC104799508, LOC104799761, LOC104799764, LOC104799823, LOC104799903, LOC104799989, LOC104800091, LOC104800102, LOC104800147, LOC104800213, LOC104800230, LOC104800240, LOC104800311,
LOC104800352, LOC104800441, LOC104800485, LOC104800510, LOC104800998, LOC104801343, LOC104801517, LOC104801522, LOC104801547, LOC104801576, LOC104801609, LOC104801674, LOC104801914, LOC104801930, LOC104801944, LOC104801953, LOC104802242, LOC104802325, LOC104802345, LOC104802482, LOC104802686, LOC104802851, LOC104802900, LOC104802966, LOC104802968,
LOC104802973, LOC104802975, LOC104802979, LOC104802981, LOC104803191, LOC104803263, LOC104803396, LOC104803436, LOC104803642, LOC104803706, LOC104803972, LOC104804025, LOC104804085, LOC104804234, LOC104804271, LOC104804533, LOC104804545, LOC104804662, LOC104804731, LOC104804753, LOC104804789, LOC104804864, LOC104805068, LOC104805111, LOC104805116,
LOC104805242, LOC104805292, LOC104805320, LOC104805326, LOC104805327, LOC104805328, LOC104805406, LOC104805413, LOC104805448, LOC104805596, LOC104805638, LOC104805647, LOC104805700, LOC104805819, LOC104805922, LOC104805933, LOC104805965, LOC104805998, LOC104806364, LOC104806467, LOC104806531, LOC104806597, LOC104806649, LOC104806668, LOC104806720,
LOC104806875, LOC104806916, LOC104807015, LOC104807085, LOC104807279, LOC104807280, LOC104807337, LOC104807457, LOC104807602, LOC104807617, LOC104807643, LOC104807686, LOC104807691, LOC104807736, LOC104807839, LOC104807968, LOC104808195, LOC104808287, LOC104808333, LOC104808350, LOC104808457, LOC104808817, LOC104809060, LOC104809071, LOC104809201,
LOC104809210, LOC104809395, LOC104809398, LOC104809445, LOC104809494, LOC104809616, LOC104809705, LOC104809715, LOC104809717, LOC104809773, LOC104809796, LOC104809836, LOC104809918, LOC104810118, LOC104810376, LOC104810410, LOC104810524, LOC104810736, LOC104810746, LOC104810773, LOC104811047, LOC104811132, LOC104811173, LOC104811513, LOC104811516,
LOC104811610, LOC104811687, LOC104811747, LOC104811808, LOC104811817, LOC104811822, LOC104811904, LOC104811955, LOC104811977, LOC104812130, LOC104812196, LOC104812260, LOC104812397, LOC104812464, LOC104812465, LOC104812471, LOC104812472, LOC104812545, LOC104812643, LOC104812705, LOC104812718, LOC104813004, LOC104813071, LOC104813072, LOC104813081,
LOC104813371, LOC104813410, LOC104813523, LOC104813541, LOC104813591, LOC104813737, LOC104813740, LOC104813865, LOC104813977, LOC104813986, LOC104813996, LOC104814004, LOC104814062, LOC104814229, LOC104814323, LOC104814636, LOC104814685, LOC104814798, LOC104814885, LOC104815054, LOC104815144, LOC104815211, LOC104815223, LOC104815462, LOC104815476,
LOC104815487, LOC104815490, LOC104815547, LOC104815672, LOC104815674, LOC104816023, LOC104816025, LOC104816193, LOC104816275, LOC104816355, LOC104816356, LOC104816364, LOC104816458, LOC104816504, LOC104816536, LOC104816537, LOC104817051, LOC104817166, LOC104817173, LOC104817221, LOC104817286, LOC104817552, LOC104817606, LOC104817627, LOC104817722,
LOC104817735, LOC104817824, LOC104817826, LOC104817827, LOC104817975, LOC104818044, LOC104818095, LOC104818242, LOC104818293, LOC104818294, LOC104818341, LOC104818378, LOC104818406, LOC104818425, LOC104818575, LOC104818600, LOC104818641, LOC104818721, LOC104818797, LOC104818802, LOC104818895, LOC104818995, LOC104819017, LOC104819049, LOC104819101,
LOC104819137, LOC104819237, LOC104819265, LOC104819275, LOC104819405, LOC104819414, LOC104819441, LOC104819460, LOC104819671, LOC104819755, LOC104819757, LOC104819772, LOC104819778, LOC104819795, LOC104819813, LOC104819833, LOC104819851, LOC104819852, LOC104819956, LOC104820192, LOC104820228, LOC104820262, LOC104820304, LOC104820325, LOC104820419,
LOC104820478, LOC104820566, LOC104820673, LOC104820775, LOC104820800, LOC104820888, LOC104820896, LOC104820975, LOC104821008, LOC104821065, LOC104821109, LOC104821126, LOC104821234, LOC104821246, LOC104821258, LOC104821335, LOC104821396, LOC104821397, LOC104821516, LOC104821518, LOC104821522, LOC104821585, LOC104821641, LOC104821642, LOC104821680,
LOC104821716, LOC104821730, LOC104821767, LOC104821815, LOC104821966, LOC104822048, LOC104822072, LOC104822329, LOC104822340, LOC104822395, LOC104822416, LOC104822445, LOC104822492, LOC104822493, LOC104822517, LOC104822837, LOC104822844, LOC104822899, LOC104822927, LOC104823004, LOC104823146, LOC104823188, LOC104823246, LOC104823259, LOC104823269,
LOC104823445, LOC104823449, LOC104823513, LOC104823778, LOC104823926, LOC104823979, LOC104824084, LOC104824094, LOC104824106, LOC104824125, LOC104824269, LOC104824336, LOC104824435, LOC104824549, LOC104824610, LOC104824616, LOC104824736, LOC104824775, LOC104824888, LOC104824923, LOC104824990, LOC104825293, LOC104825321, LOC104825480, LOC104825586,
LOC104825610, LOC104825611, LOC104825638, LOC104825718, LOC104825939, LOC104825986, LOC104826038, LOC104826208, LOC104826263, LOC104826403, LOC104826426, LOC104826429, LOC104826607, LOC104826615, LOC104826648, LOC104826731, LOC104826761, LOC104826813, LOC104826814, LOC104826876, LOC104826963, LOC104827096, LOC104827098, LOC104827144, LOC104827294,
LOC104827413, LOC104827456, LOC104827475, LOC104827485, LOC104827599, LOC104827618, LOC104827639, LOC104827645, LOC104827702, LOC104827737, LOC104827755, TRNAA-AGC, TRNAE-UUC, TRNAF-GAA, TRNAG-GCC, TRNAN-GUU, TRNAP-AGG, TRNAR-CCG, TRNAT-AGU

Product: B3 domain-containing protein At5g18090-like
